Organism: Desulfomonile tiedjei DSM 6799. Proteins placed by automatic annotation (unreviewed entries).

Other members. Genes: lspA (Desti_4084, I4CAY1)

Pathway: lipoprotein biosynthesis (signal peptide cleavage) (protein modification) in Desulfomonile tiedjei DSM 6799.
